Organism: Methanohalophilus mahii DSM 5219. Proteins placed by automatic annotation (unreviewed entries).

Sub-pathway: dUMP from dCTP (dUTP route)
Step 2 of 2: dUTP diphosphatase (EC 3.6.1.23). Genes: dut (Mmah_0692, D5EAL6)
  dUTP + H2O = dUMP + diphosphate + H(+) [RHEA:10248]

Pathway: dUMP biosynthesis (pyrimidine metabolism) in Methanohalophilus mahii DSM 5219.
